CTP biosynthesis via de novo pathway in Pedococcus bigeumensis

Class: Pyrimidine metabolism. Proteins placed by automatic annotation (unreviewed entries).

Sub-pathway: UDP from UMP (UMPK route)
Step 1 of 1: UMP kinase (EC 2.7.4.22). Genes: pyrH (EAH86_13585, A0A502CU71)
  UMP + ATP = UDP + ADP [RHEA:24400]

Sub-pathway: CTP from UDP
Step 2 of 2: CTP synthase (glutamine hydrolyzing) (EC 6.3.4.2). Genes: pyrG (EAH86_04520, A0A502D6J5)
  UTP + L-glutamine + ATP + H2O = CTP + L-glutamate + ADP + phosphate + 2 H(+) [RHEA:26426]
  UTP + NH4(+) + ATP = CTP + ADP + phosphate + 2 H(+) [RHEA:16597]
  L-glutamine + H2O = L-glutamate + NH4(+) [RHEA:15889]
